phylloquinol biosynthesis

Organism: Sorghum bicolor
Source: SorghumBicolorCyc table of 20230103 (computationally predicted pathway/genome database)

Steps:
1. 1,4-dihydroxy-2-naphthoate + an oxidized electron carrier => 2-carboxy-1,4-naphthoquinone + a reduced two electron carrier (RXN-17066)
   no enzyme is linked to this step in the database
2. 2-carboxy-1,4-naphthoquinone + phytyl diphosphate + H+ => demethylphylloquinone + diphosphate + CO2 (EC 2.5.1.130; RXN-7568)
   enzyme: 1,4-dihydroxy-2-naphthoate phytyltransferase, encoded by Sobic.001G475600
3. demethylphylloquinone + NADPH + H+ => demethylphylloquinol + NADP+ (EC 1.6.5.12; RXN-17007)
   enzyme: demethylphylloquinone dehydrogenase, encoded by Sobic.010G083500, Sobic.004G041900
4. S-adenosyl-L-methionine + demethylphylloquinol => phylloquinol + S-adenosyl-L-homocysteine + H+ (EC 2.1.1.329; RXN-7569)
   enzyme: demethylphylloquinol methyltransferase, encoded by Sobic.006G140900

Genes (4): Sobic.001G475600, Sobic.010G083500, Sobic.004G041900, Sobic.006G140900

Identifier: PWY-5027
Synonyms: vitamin K1 biosynthesis; phylloquinone biosynthesis
Pathway class: Phylloquinol Biosynthesis; Vitamin Biosynthesis
Part of: superpathway of phylloquinol biosynthesis
Linked pathways: 1,4-dihydroxy-2-naphthoate -> 1,4-dihydroxy-2-naphthoate biosynthesis II (plants); chorismate -> chorismate biosynthesis I
Evidence in the reference record: computational

Summary (from the reference record of this pathway):
General background: Phylloquinone (vitamin K1, 2-methyl-3-phytyl-1,4-naphthoquinone) acts as the electron transfer cofactor A1 of photosystem I (PS I) in higher plants and cyanobacteria. In microbial organisms a very similar compound menaquinone (menaquinol-8 biosynthesis) plays an essential role in several anaerobic electron transport systems [PMID 8626063]. The chemical structure of menaquinone (vitamin K2) exhibits a partly unsaturated predominantly C-40 side chain whereas phylloquinone consists of a mostly saturated, C-20 phytyl side chain [PMID 15686525]. The biosynthesis of phylloquinone was studied in detail in the cyanobacteria Synechocystis sp. PCC 6803 and the genes encoding enzymes of this pathway were identified by comparison with genes encoding enzymes of the menaquinone biosynthetic pathway in Escherichia coli [PMID 8626063]. With the isolation and functional confirmation of the homolog genes in Synechocystis encoding for phytyl transferase, 1,4-dihydroxy-2-naphthoate synthase [PMID 10722690], 2-phytyl-1,4-naphthoquinone methyltransferase [PMID 11772039], SHCHC synthase and o-succinylbenzoic acid-CoA synthase most of the enzymatic steps of the phylloquinone bisoynthesis have been determined and proven to be highly identical with those in the menaquinone biosynthesis. The biosynthesis of certain components of the multienzyme complex PS I of cyanobacteria and plants such as phylloquinone have been found to follow analogous routes including corresponding enzymatic activities which reflects the function and phylogenetic origin of PS I in photosynthetic species. About the pathway: The enzymatic steps involved in the biosynthesis of phylloquinone in cyanobacteria and plants are almost identical to the biosynthetic route leading to the microbial complement menaquinone. However, it has been demonstrated in cell suspensions of Galium mollugo that the formation of the key intermediate 1,4-dihydroxy-2-naphtoate (DHNA) preferably occurs via 4-(2'-carboxyphenyl)-4-oxobutyryl CoA. The o-succinylbenzoate CoA ligase catalyzes the attachment of the CoA to the C1 of the side chain of o-succinylbenzoate (OSB), creating the "aliphatic" variant of o-succinylbenzoate-CoA instead of forming the "aromatic" isomer where the CoA ester is attached to the aromatic carboxyl group. The following reaction, the prenylation of DHNA is the discernible step between phylloquinone and menaquinone biosynthesis. The DHNA phytyltransferase catalyzes the attachment of a C-20 phytyl side chain leading to demethylphylloquinone [PMID 15686525], whereas the microbial DHNA octaprenyltransferase attaches a C-40 side chain forming demethylmenaquinone-8. It has been found that phylloquinone is not absolutely required for efficient electron transfer in PS I [PMID 10722690]. In Synechocystis sp. PCC 6803 benzoquinones such as plastoquinone-9, usually acting as secondary electron acceptor in PS II [PMID 11470786] [PMID 15681848] can efficiently replace phylloquinone in the A1-site of PS I as a one-electron cofactor. However, as shown in an Arabidopsis mutant the deficiency of phylloquinone causes distortions in the thylakoid structure of chloroplasts, may abolish PS I and affects the functionality of PS II [PMID 15686525].
